Minicystis-rosea (paromita98/RECONSTRUCTION-OF-GENOME-SCALE-METABOLIC-MODEL): GDP-D-rhamnose biosynthesis
Organism: Minicystis rosea
3 reactions and 1 gene.

1. GDP-mannose 4,6-hydro-lyase (GDP-4-dehydro-6-deoxy-D-mannose-forming), EC 4.2.1.47
   GDP-mannose -> H2O + GDP-4-dehydro-D-rhamnose  (cytosol)
   Genes: NZ_CP016211_1_8651209_8652183
   KEGG R00888; MetaNetX MNXR100377

2. GDP-6-deoxy-D-mannose:NAD+ 4-oxidoreductase, EC 1.1.1.281, 1.1.1.187
   NAD + GDP-D-rhamnose <-> H+ + NADH + GDP-4-dehydro-D-rhamnose  (cytosol)
   KEGG R03397; MetaNetX MNXR108145

3. GDP-6-deoxy-D-mannose:NADP+ 4-oxidoreductase, EC 1.1.1.281, 1.1.1.187
   NADP + GDP-D-rhamnose <-> H+ + NADPH + GDP-4-dehydro-D-rhamnose  (cytosol)
   KEGG R03399; MetaNetX MNXR108147